A KEGG organism pathway
Organism: Polystyrenella longa (Prokaryotes > Bacteria > Planctomycetota > Polystyrenella)
The steps and any description are KEGG's general ones. This genome's genes are matched to them by orthology.
Only part of this genome's gene assignments is listed here.

## Reaction sequence 1
Step 1: Nitrate => Nitrite. Nitrite + Acceptor + H2O <=> Nitrate + Reduced acceptor (R00798, EC 1.7.99.-). Catalysed by nitrate reductase (cytochrome): napA (Pla110_40940). Alternatively: 2 Ferrocytochrome + Nitrate <=> 2 Ferricytochrome + Nitrite + H2O (R03071, EC 1.9.6.1). Catalysed by nitrate reductase (cytochrome): napA.
Step 2: Nitrite => Ammonia. Ammonia + 3 NAD+ + 2 H2O <=> Nitrite + 3 NADH + 3 H+ (R00787, EC 1.7.1.15). Catalysed by nitrite reductase (NADH) large subunit: nasD_2 (Pla110_40990).

## Further reactions
Nitric oxide => Nitrous oxide. 2 Nitric oxide + 2 Ferrocytochrome c + 2 H+ <=> Nitrous oxide + 2 Ferricytochrome c + H2O (R00294, EC 1.7.2.5). Catalysed by nitric oxide reductase subunit B: norB (Pla110_42870).
Ammonia => L-Glutamine. ATP + L-Glutamate + Ammonia <=> ADP + Orthophosphate + L-Glutamine (R00253, EC 6.3.1.2). Catalysed by glutamine synthetase: glnA_1 (Pla110_02070), glnA_2 (Pla110_03790), glnA_3 (Pla110_05400), glnA_4 (Pla110_32310).
L-Glutamate <=> Ammonia. L-Glutamate + NAD+ + H2O <=> 2-Oxoglutarate + Ammonia + NADH + H+ (R00243, EC 1.4.1.3). Catalysed by glutamate dehydrogenase (NAD(P)+): gdhA (Pla110_20520).
L-Glutamate <=> Ammonia. L-Glutamate + NADP+ + H2O <=> 2-Oxoglutarate + Ammonia + NADPH + H+ (R00248, EC 1.4.1.13, 1.4.1.3). Catalysed by glutamate dehydrogenase (NAD(P)+): gdhA; glutamate synthase (NADPH) large chain: gltB_2 (Pla110_21200); glutamate synthase (NADPH) small chain: gltB_1 (Pla110_21190).
L-Glutamine => L-Glutamate. 2 L-Glutamate + NADP+ <=> L-Glutamine + 2-Oxoglutarate + NADPH + H+ (R00114, EC 1.4.1.13). Catalysed by glutamate synthase (NADPH) large chain: gltB_2; glutamate synthase (NADPH) small chain: gltB_1.
CO2 => HCO3-. HCO3- + H+ <=> CO2 + H2O (R10092, EC 4.2.1.1). Catalysed by carbonic anhydrase: can (Pla110_03890), dauA_1 (Pla110_37990).

## Other genes on the map
sauU (Pla110_41000): MFS transporter, NNP family, nitrate/nitrite transporter [K02575]

This pathway is Nitrogen metabolism - Polystyrenella longa.
KEGG pathway plon00910
Class: Metabolism > Energy metabolism

## Modules complete in this genome
Dissimilatory nitrate reduction, nitrate => ammonia (M00530)
